Organism: Spirodela polyrhiza
Source: MapMan bin assignment (MapMan store resource 545)

Genes assigned to this bin (5):
spipo11g0064300, spipo26g0003800, spipo3g0000400, spipo4g0071500, spipo5g0066900

MapMan bin: Vesicle trafficking > endocytic trafficking > ubiquitylated cargo adaptation > ubiquitin adaptor protein (TOL)
Identifier: 22.3.2.1
Parent bin: Vesicle trafficking > endocytic trafficking > ubiquitylated cargo adaptation
